A KEGG organism pathway
Organism: Alexandromys fortis (reed vole) (Eukaryotes > Animals > Mammals > Rodents)
Projected from a reference pathway through KEGG orthologs, so not all of it need apply to this organism.

## Interactions and regulation (reference wiring, genes placed by orthology)
- Key: -> activation, -| inhibition, => induced expression, =| repressed expression, --- binding, -+- dissociation, ..> indirect effect, -/- lost interaction, ... state change.
- Clta/Cltb/Cltc --- Ap2a1 group (Ap2a1, Ap2a2, Ap2b1, Ap2m1, Ap2s1)
- Rab3a --- Rims1
- Stxbp1 --- Stx1a group (Stx1a, Stx3, Stx2, Stx1b, 126491729 [STX1B_2_3])
- Stx1a group --- Snap25
- Vamp2 --- Stx1a group
- Calcium cation --- Syt1
- Stx1a group --- Vamp2

## Genes
- Dnm1 (126509470): dynamin-1 isoform X1 [K01528; EC 3.6.5.5]
- Dnm3 (126511308): dynamin-3 isoform X1 [K01528; EC 3.6.5.5]
- Atp6v1h (126515563): V-type proton ATPase subunit H isoform X1 [K02144]
- Atp6v1a (126505670): V-type proton ATPase catalytic subunit A [K02145; EC 7.1.2.2]
- Atp6v0d1 (126502654): V-type proton ATPase subunit d 1 [K02146]
- Atp6v0d2 (126516099): V-type proton ATPase subunit d 2 [K02146]
- Atp6v1b2 (126491323): V-type proton ATPase subunit B, brain isoform [K02147]
- Atp6v1b1 (126515605): V-type proton ATPase subunit B, kidney isoform [K02147]
- Atp6v1c2 (126501336): V-type proton ATPase subunit C 2 isoform X1 [K02148]
- Atp6v1c1 (126513479): V-type proton ATPase subunit C 1 [K02148]
- Atp6v1d (126511364): V-type proton ATPase subunit D [K02149]
- Atp6v1e2 (126504134): V-type proton ATPase subunit E 2 [K02150]
- Atp6v1e1 (126514824): V-type proton ATPase subunit E 1 [K02150]
- Atp6v1f (126501175): V-type proton ATPase subunit F [K02151]
- 126512998: V-type proton ATPase subunit F-like [K02151]
- Atp6v1g1 (126488378): V-type proton ATPase subunit G 1 [K02152]
- Atp6v1g2 (126494882): V-type proton ATPase subunit G 2 isoform X1 [K02152]
- Atp6v1g3 (126507332): V-type proton ATPase subunit G 3 [K02152]
- Atp6v0e2 (126487200): V-type proton ATPase subunit e 2 [K02153]
- Atp6v0e1 (126496903): V-type proton ATPase subunit e 1 isoform X1 [K02153]
- Tcirg1 (126498188): V-type proton ATPase 116 kDa subunit a 3 [K02154]
- Atp6v0a2 (126504303): V-type proton ATPase 116 kDa subunit a 2 isoform X1 [K02154]
- Atp6v0a4 (126505211): V-type proton ATPase 116 kDa subunit a 4 [K02154]
- Atp6v0a1 (126510301): V-type proton ATPase 116 kDa subunit a 1 isoform X1 [K02154]
- Atp6v0c (126497885): V-type proton ATPase 16 kDa proteolipid subunit c [K02155]
- Atp6v0b (126513167): V-type proton ATPase 21 kDa proteolipid subunit c'' [K03661]
- Cacna1a (126487773): voltage-dependent calcium channel P/Q type alpha-1A [K04344]
- Stx1a (126492733): syntaxin-1A isoform X1 [K04560]
- Clta (126509928): clathrin light chain A [K04644]
- Cltb (126502634): clathrin light chain B isoform X1 [K04645]
- Cltc (126486973): clathrin heavy chain 1 isoform X1 [K04646]
- Cacna1b (126500249): voltage-dependent calcium channel N type alpha-1B [K04849]
- Slc6a1 (126505556): sodium- and chloride-dependent GABA transporter 1 [K05034]
- Slc6a2 (126502995): solute carrier family 6 (neurotransmitter transporter, noradrenalin) member 2 [K05035]
- Slc6a3 (126503802): solute carrier family 6 (neurotransmitter transporter, dopamine) member 3 [K05036]
- Slc6a4 (126492379): solute carrier family 6 (neurotransmitter transporter, serotonin) member 4 [K05037]
- Slc6a11 (126505504): sodium- and chloride-dependent GABA transporter 3 [K05044]
- Slc6a12 (126514816): sodium- and chloride-dependent betaine transporter isoform X1 [K05045]
- Slc6a13 (126514818): sodium- and chloride-dependent GABA transporter 2 [K05046]
- Slc1a1 (126511690): solute carrier family 1 (neuronal/epithelial high affinity glutamate transporter), member 1 [K05612]
- Slc1a2 (126504675): solute carrier family 1 (glial high affinity glutamate transporter), member 2 [K05613]
- Slc1a3 (126499682): solute carrier family 1 (glial high affinity glutamate transporter), member 3 [K05614]
- Slc1a6 (126504073): solute carrier family 1 (high affinity glutamate/aspartate transporter), member 6 [K05617]
- Slc1a7 (126498052): solute carrier family 1 (glutamate transporter), member 7 [K05618]
- Nsf (126487544): vesicle-fusing ATPase isoform X1 [K06027; EC 3.6.4.6]
- Rab3a (126491833): ras-related protein Rab-3A [K07882]
- Slc18a1 (126491341): MFS transporter, DHA1 family, solute carrier family 18 (vesicular amine transporter), member A1/2 [K08155]
- Slc18a2 (126503460): MFS transporter, DHA1 family, solute carrier family 18 (vesicular amine transporter), member A1/2 [K08155]
- 126491729: syntaxin-3-like [K08486]
- Stx3 (126498683): syntaxin-3 isoform X1 [K08486]
- Stx2 (126504208): syntaxin-2 isoform X1 [K08486]
- Stx1b (126515869): syntaxin-1B isoform X1 [K08486]
- Ap2a1 (126488128): AP-2 complex subunit alpha-1 isoform X1 [K11824]
- Ap2a2 (126498245): AP-2 complex subunit alpha-2 isoform X1 [K11824]
- Ap2b1 (126494811): AP-2 complex subunit beta isoform X1 [K11825]
- Ap2m1 (126504200): AP-2 complex subunit mu [K11826]
- Ap2s1 (126493338): AP-2 complex subunit sigma [K11827]
- Slc17a6 (126488555): vesicular glutamate transporter 2 isoform X1 [K12302]
- Slc17a8 (126503779): vesicular glutamate transporter 3 [K12302]
- Vamp2 (126514036): vesicle-associated membrane protein 2 [K13504]
- Slc18a3 (126500587): MFS transporter, DHA1 family, solute carrier family 18 (vesicular acetylcholine transporter), member A3 [K14636]
- Slc32a1 (126506812): vesicular inhibitory amino acid transporter [K15015]
- Syt1 (126497532): synaptotagmin-1 [K15290]
- Rims1 (126496892): regulating synaptic membrane exocytosis protein 1 isoform X1 [K15291]
- Stxbp1 (126509224): syntaxin-binding protein 1 isoform X1 [K15292]
- Unc13c (126490697): protein unc-13 homolog C isoform X1 [K15293]
- Unc13a (126491820): protein unc-13 homolog A isoform X1 [K15293]
- Unc13b (126509787): protein unc-13 homolog B isoform X1 [K15293]
- Cplx2 (126502460): complexin-2 [K15294]
- Cplx1 (126509660): complexin-1 [K15294]
- Cplx3 (126507547): complexin-3 [K15295]
- Cplx4 (126511112): complexin-4 [K15295]
- Napa (126493327): alpha-soluble NSF attachment protein [K15296]
- Snap25 (126496840): synaptosomal-associated protein 25 [K18211]
- Dnm2 (126490532): dynamin-2 [K23484; EC 3.6.5.5]

Name of this pathway: Synaptic vesicle cycle - Alexandromys fortis (reed vole)
KEGG pathway mfot04721
Class: Organismal Systems > Nervous system
